Nucleotide salvage pathway in Pseudoramibacter alactolyticus ATCC 23263
Subsystem of AGORA2 Pseudoramibacter alactolyticus ATCC 23263, a genome-scale metabolic model of Pseudoramibacter alactolyticus ATCC 23263, version 2.01. It holds 4 reactions and 3 genes.
Reactions are grouped by the subsystem they have in other AGORA2 strains.

1. Adenine Phosphoribosyltransferase, EC 2.4.2.7, 2.4.2.8
   Adenine + 5-Phospho-alpha-D-ribose 1-diphosphate -> AMP + Diphosphate  (cytoplasm)
   Genes: g.3589.peg.1362

2. Guanine Phosphoribosyltransferase, EC 2.4.2.22, 2.4.2.7, 2.4.2.8
   Guanine + 5-Phospho-alpha-D-ribose 1-diphosphate -> GMP + Diphosphate  (cytoplasm)
   Genes: g.3589.peg.2355

3. Hypoxanthine Phosphoribosyltransferase (Hypoxanthine), EC 2.4.2.8
   Hypoxanthine + 5-Phospho-alpha-D-ribose 1-diphosphate -> IMP + Diphosphate  (cytoplasm)
   Genes: g.3589.peg.2355

4. uracil phosphoribosyltransferase, EC 2.4.2.9
   5-Phospho-alpha-D-ribose 1-diphosphate + uracil -> Diphosphate + UMP  (cytoplasm)
   Genes: g.3589.peg.2253 and unknown gene

Genes: g.3589.peg.1362, g.3589.peg.2355, g.3589.peg.2253